UTP and CTP de novo biosynthesis

Organism: Oryza nivara
Source: OnivaraCyc enzyme list, placed on PMN pathways by enzyme name (computationally predicted pathway/genome database)

Reactions in order:
1. ATP + UMP => ADP + UDP (EC 2.7.4.22, 2.7.4.14; RXN-12002)
   enzyme: UMP kinase, encoded by ONIVA06G07690, ONIVA06G00620, ONIVA04G17520, ONIVA01G51180, ONIVA04G09510, ONIVA04G00250, ONIVA02G36700
2. ATP + UDP => ADP + UTP (EC 2.7.4.6; UDPKIN-RXN)
   no enzyme is linked to this step in the database
3. ATP + UTP + L-glutamine + H2O => 2 H+ + ADP + phosphate + CTP + L-glutamate (EC 6.3.4.2; CTPSYN-RXN)
   enzyme: CTP synthetase, encoded by ONIVA05G28610, ONIVA05G28220, ONIVA05G28330, ONIVA05G28400, ONIVA01G28240, ONIVA01G25960, ONIVA07G21370

Genes (14): ONIVA06G07690, ONIVA06G00620, ONIVA04G17520, ONIVA01G51180, ONIVA04G09510, ONIVA04G00250, ONIVA02G36700, ONIVA05G28610, ONIVA05G28220, ONIVA05G28330, ONIVA05G28400, ONIVA01G28240, ONIVA01G25960, ONIVA07G21370

Identifier: PWY-7176
Pathway class: Pyrimidine Ribonucleotide De Novo Biosynthesis
Part of: superpathway of pyrimidine deoxyribonucleotides de novo biosynthesis; superpathway of pyrimidine ribonucleosides salvage; superpathway of pyrimidine ribonucleotides de novo biosynthesis; superpathway of pyrimidine nucleobases salvage
Linked pathways: UMP -> pyrimidine nucleobases salvage I -> UMP biosynthesis I; CTP -> pyrimidine deoxyribonucleotides de novo biosynthesis I
Evidence in the reference record: experimental

Summary (from the reference record of this pathway):
General Background Pyrimidine and purine nucleotides are found in all living organisms. They are essential components of nucleic acids, and play a crucial role in growth, development and reproduction, as well as in a large number of essential metabolic progressions such as interconversions from sugars to polysaccharides, glycoproteins and phospholipids [PMID 9576794, 12369616, 16024685, 16669783]. The de novo pyrimidine nucleotide biosynthetic pathway (see UMP biosynthesis I) converts hydrogencarbonate, L-glutamine, L-aspartate and 5-phospho-α-D-ribose 1-diphosphate (PRPP) to UMP (UMP). This pathway appears to be one of the most ancient biochemical pathways as it is evolutionary conserved in all species. UMP is subsequently converted to other pyrimidines, as described in this pathway. About This Pathway The de novo biosynthesis of pyrimidine nucleotides starts with UMP, and proceeds via UDP to UTP. CTP is only formed de novo by deamination of UTP. The first enzyme of the pathway, UMP kinase, catalyzes the phosphorylation of UMP to form UDP. The eukaryotic enzyme also catalyzes the phosphorylation of CMP to CDP, and was thus named UMP/CMP kinase [PMID 15604701]. The next enzyme in the pathway, nucleoside diphosphate kinase (NDK), catalyzes a reaction in which the terminal phosphate of a nucleoside-triphosphate is transferred to a nucleoside-diphosphate - in this case, the transfer of a phosphate from the purine ATP to the pyrimidine UDP, forming UTP. The enzyme has a broad substrate specificity, and is involved in the biosynthesis of several nucleoside-triphosphates, including formation of CTP from CDP. In the plant Arabidopsis thaliana the enzyme is encoded by a small gene family and has been demonstrated to mediate polar auxin transport [PMID 15927941] and interact with other proteins conferring stress tolerance [PMID 12506203]. Interconversion between thymidine and cytidine nucleotides is made possible by the glutamine (or ammonia)-dependent enzyme CTP synthase.
